Pathway: Pyrimidine metabolism - Bicyclus anynana (squinting bush brown)
KEGG pathway bany00240
Organism: Bicyclus anynana (squinting bush brown) (Eukaryotes > Animals > Insects > Lepidoptera)
Derived from the reference map by orthology, which does not show that the pathway is active here.
Class: Metabolism > Nucleotide metabolism

## Pyrimidine degradation, uracil => beta-alanine, thymine => 3-aminoisobutanoate (module M00046, complete in this genome)
1. Uracil <=> 5,6-Dihydrouracil. 5,6-Dihydrouracil + NADP+ <=> Uracil + NADPH + H+ (R00978, EC 1.3.1.2). Catalysed by dihydropyrimidine dehydrogenase (NADP+): su(r) (112053762).
2. 5,6-Dihydrouracil <=> 3-Ureidopropionate. 5,6-Dihydrouracil + H2O <=> 3-Ureidopropionate (R02269, EC 3.5.2.2). Catalysed by dihydropyrimidinase: CRMP (112058325).
3. 3-Ureidopropionate => beta-Alanine. 3-Ureidopropionate + H2O <=> beta-Alanine + CO2 + Ammonia (R00905, EC 3.5.1.6). Catalysed by beta-ureidopropionase: 112049477, 112049478, 112054026.
4. New starting compound: Thymine <=> (R)-5,6-Dihydrothymine. (R)-5,6-Dihydrothymine + NADP+ <=> Thymine + NADPH + H+ (R01415, EC 1.3.1.2). Catalysed by dihydropyrimidine dehydrogenase (NADP+): su(r).
5. (R)-5,6-Dihydrothymine <=> (R)-3-Ureidoisobutyrate. (R)-5,6-Dihydrothymine + H2O <=> (R)-3-Ureidoisobutyrate (R03055, EC 3.5.2.2). Catalysed by dihydropyrimidinase: CRMP.
6. (R)-3-Ureidoisobutyrate => (R)-3-Amino-2-methylpropanoate. (R)-3-Ureidoisobutyrate + H2O <=> (R)-3-Amino-2-methylpropanoate + CO2 + Ammonia (R04666, EC 3.5.1.6). Catalysed by beta-ureidopropionase: 112049477, 112049478, 112054026.

## Pyrimidine deoxyribonucleotide biosynthesis, UDP => dTTP (module M00938, complete in this genome)
1. UDP => dUDP. dUDP + Thioredoxin disulfide + H2O <=> Thioredoxin + UDP (R02018, EC 1.17.4.1). Catalysed by ribonucleoside-diphosphate reductase subunit M1: RnrL (112044769); ribonucleoside-diphosphate reductase subunit M2: RnrS (112054231).
2. dUDP <=> dUTP. ATP + dUDP <=> ADP + dUTP (R02331, EC 2.7.4.6). Catalysed by nucleoside-diphosphate kinase: 112043033, nmdyn-D7 (112043035), 112044087, awd (112054803).
3. dUTP => dUMP. dUTP + H2O <=> dUMP + Diphosphate (R02100, EC 3.6.1.23). Catalysed by dUTP diphosphatase: dUTPase (112051163).
4. dUMP => dTMP. dUMP + 5,10-Methylenetetrahydrofolate <=> Dihydrofolate + dTMP (R02101, EC 2.1.1.45). Catalysed by thymidylate synthase: Tyms (112046015).
5. dTMP => dTDP. ATP + dTMP <=> ADP + dTDP (R02094, EC 2.7.4.9). Catalysed by dTMP kinase: 112049527.
6. dTDP <=> dTTP. ATP + dTDP <=> ADP + dTTP (R02093, EC 2.7.4.6). Catalysed by nucleoside-diphosphate kinase: 112043033, nmdyn-D7, 112044087, awd.

## Pyrimidine ribonucleotide biosynthesis, UMP => UDP/UTP,CDP/CTP (module M00052, complete in this genome)
1. UMP <=> UDP. ATP + UMP <=> ADP + UDP (R00158, EC 2.7.4.14). Catalysed by UMP-CMP kinase: Dak1 (112047040).
2. UDP <=> UTP. ATP + UDP <=> ADP + UTP (R00156, EC 2.7.4.6). Catalysed by nucleoside-diphosphate kinase: 112043033, nmdyn-D7, 112044087, awd.
3. UTP => CTP. ATP + UTP + Ammonia <=> ADP + Orthophosphate + CTP (R00571, EC 6.3.4.2). Catalysed by CTP synthase: Ctps (112042853). Alternatively: ATP + UTP + L-Glutamine + H2O <=> ADP + Orthophosphate + CTP + L-Glutamate (R00573, EC 6.3.4.2). Catalysed by CTP synthase: Ctps.
4. CTP <=> CDP. ATP + CDP <=> ADP + CTP (R00570, EC 2.7.4.6). Catalysed by nucleoside-diphosphate kinase: 112043033, nmdyn-D7, 112044087, awd.

## Deoxyribonucleotide biosynthesis, ADP/GDP/CDP/UDP => dATP/dGTP/dCTP/dUTP (module M00053, complete in this genome)
1. ADP => dADP. dADP + Thioredoxin disulfide + H2O <=> Thioredoxin + ADP (R02017, EC 1.17.4.1). Catalysed by ribonucleoside-diphosphate reductase subunit M1: RnrL; ribonucleoside-diphosphate reductase subunit M2: RnrS.
2. dADP => dATP. ATP + dADP <=> ADP + dATP (R01137, EC 2.7.4.6). Catalysed by nucleoside-diphosphate kinase: 112043033, nmdyn-D7, 112044087, awd.
3. New starting compound: GDP => dGDP. dGDP + Thioredoxin disulfide + H2O <=> GDP + Thioredoxin (R02019, EC 1.17.4.1). Catalysed by ribonucleoside-diphosphate reductase subunit M1: RnrL; ribonucleoside-diphosphate reductase subunit M2: RnrS.
4. dGDP => dGTP. ATP + dGDP <=> ADP + dGTP (R01857, EC 2.7.4.6). Catalysed by nucleoside-diphosphate kinase: 112043033, nmdyn-D7, 112044087, awd.
5. New starting compound: CDP => dCDP. dCDP + Thioredoxin disulfide + H2O <=> Thioredoxin + CDP (R02024, EC 1.17.4.1). Catalysed by ribonucleoside-diphosphate reductase subunit M1: RnrL; ribonucleoside-diphosphate reductase subunit M2: RnrS.
6. dCDP <=> dCTP. ATP + dCDP <=> ADP + dCTP (R02326, EC 2.7.4.6). Catalysed by nucleoside-diphosphate kinase: 112043033, nmdyn-D7, 112044087, awd.
7. New starting compound: UDP => dUDP. Reaction R02018 (RnrL, RnrS), as in step 1 of module M00938.
8. dUDP <=> dUTP. Reaction R02331 (112043033, nmdyn-D7, 112044087, awd), as in step 2 of module M00938.

## De novo pyrimidine biosynthesis, glutamine (+ PRPP) => UMP (module M00051, partly present)
1. L-Glutamine => Carbamoyl phosphate. 2 ATP + L-Glutamine + HCO3- + H2O <=> 2 ADP + Orthophosphate + L-Glutamate + Carbamoyl phosphate (R00575, EC 6.3.5.5). Catalysed by carbamoyl-phosphate synthase / aspartate carbamoyltransferase / dihydroorotase: rudimentary (112051973).
2. Carbamoyl phosphate => N-Carbamoyl-L-aspartate. Carbamoyl phosphate + L-Aspartate <=> Orthophosphate + N-Carbamoyl-L-aspartate (R01397, EC 2.1.3.2). Catalysed by carbamoyl-phosphate synthase / aspartate carbamoyltransferase / dihydroorotase: rudimentary.
3. N-Carbamoyl-L-aspartate <=> (S)-Dihydroorotate. (S)-Dihydroorotate + H2O <=> N-Carbamoyl-L-aspartate (R01993, EC 3.5.2.3). Catalysed by carbamoyl-phosphate synthase / aspartate carbamoyltransferase / dihydroorotase: rudimentary.
4. (S)-Dihydroorotate <=> Orotate. (S)-Dihydroorotate + Quinone <=> Orotate + Hydroquinone (R01868, EC 1.3.5.2). Catalysed by dihydroorotate dehydrogenase: Dhod (112046083).
5. Orotate + 5-Phospho-alpha-D-ribose 1-diphosphate <=> Orotidine 5'-phosphate. Orotidine 5'-phosphate + Diphosphate <=> Orotate + 5-Phospho-alpha-D-ribose 1-diphosphate (R01870, EC 2.4.2.10). Catalysed by uridine monophosphate synthetase: r-l (112049889).
6. Orotidine 5'-phosphate => UMP. Orotidine 5'-phosphate <=> UMP + CO2 (R00965, EC 4.1.1.23). Catalysed by uridine monophosphate synthetase: r-l.

## Further reactions
UMP => Uridine. UMP + H2O <=> Uridine + Orthophosphate (R00963, EC 3.1.3.5). Catalysed by 5'-nucleotidase: Nt5b (112046029), 112054073.
Uridine => UMP. ATP + Uridine <=> ADP + UMP (R00964, EC 2.7.1.48). Catalysed by uridine kinase: Uck (112055180), l(2)k01209 (112056515).
Uridine => UMP. UTP + Uridine <=> UDP + UMP (R00967). Catalysed by uridine kinase: Uck, l(2)k01209.
Uridine => UMP. GTP + Uridine <=> GDP + UMP (R00968, EC 2.7.1.48). Catalysed by uridine kinase: Uck, l(2)k01209.
Uridine => UMP. ITP + Uridine <=> IDP + UMP (R00970). Catalysed by uridine kinase: Uck, l(2)k01209.
Uridine <=> Uracil. Uridine + Orthophosphate <=> Uracil + alpha-D-Ribose 1-phosphate (R01876, EC 2.4.2.3). Catalysed by uridine phosphorylase: 112045534, 112051321.
Uridine => UMP. dGTP + Uridine <=> dGDP + UMP (R01880). Catalysed by uridine kinase: Uck, l(2)k01209.
Uridine => UMP. dTTP + Uridine <=> dTDP + UMP (R02097). Catalysed by uridine kinase: Uck, l(2)k01209.
Uridine => UMP. dCTP + Uridine <=> dCDP + UMP (R02327). Catalysed by uridine kinase: Uck, l(2)k01209.
Uridine => UMP. dUTP + Uridine <=> dUDP + UMP (R02332). Catalysed by uridine kinase: Uck, l(2)k01209.
UDP => UMP. UDP + H2O <=> UMP + Orthophosphate (R00155, EC 3.6.1.6). Catalysed by ectonucleoside triphosphate diphosphohydrolase 5/6: NTPase (112042806); soluble calcium-activated nucleotidase 1: 112053376.
dUMP => dUDP. ATP + dUMP <=> ADP + dUDP (R02098, EC 2.7.4.9). Catalysed by dTMP kinase: 112049527.
dUMP => Deoxyuridine. dUMP + H2O <=> Deoxyuridine + Orthophosphate (R02102, EC 3.1.3.5, 3.1.3.89). Catalysed by 5'-nucleotidase: Nt5b, 112054073; 5'-deoxynucleotidase: 112051795.
Deoxyuridine => dUMP. ATP + Deoxyuridine <=> ADP + dUMP (R02099, EC 2.7.1.145). Catalysed by deoxynucleoside kinase: 112044401, 112051943.
Deoxyuridine <=> Uracil. Deoxyuridine + Orthophosphate <=> Uracil + 2-Deoxy-D-ribose 1-phosphate (R02484, EC 2.4.2.3). Catalysed by uridine phosphorylase: 112045534, 112051321.
dTMP => Thymidine. dTMP + H2O <=> Thymidine + Orthophosphate (R01569, EC 3.1.3.5, 3.1.3.89). Catalysed by 5'-nucleotidase: Nt5b, 112054073; 5'-deoxynucleotidase: 112051795.
Thymidine => dTMP. ATP + Thymidine <=> ADP + dTMP (R01567, EC 2.7.1.145). Catalysed by deoxynucleoside kinase: 112044401, 112051943.
Cytidine => CMP. ATP + Cytidine <=> ADP + CMP (R00513, EC 2.7.1.48). Catalysed by uridine kinase: Uck, l(2)k01209.
CMP => Cytidine. CMP + H2O <=> Cytidine + Orthophosphate (R00511, EC 3.1.3.5, 3.1.3.91). Catalysed by 5'-nucleotidase: Nt5b, 112054073; 7-methylguanosine nucleotidase: cN-IIIB (112048704).
Cytidine => CMP. UTP + Cytidine <=> UDP + CMP (R00516). Catalysed by uridine kinase: Uck, l(2)k01209.
CMP <=> CDP. ATP + CMP <=> ADP + CDP (R00512, EC 2.7.4.14). Catalysed by UMP-CMP kinase: Dak1.
dCMP => dUMP. dCMP + H2O <=> dUMP + Ammonia (R01663, EC 3.5.4.12). Catalysed by dCMP deaminase: 112053698.
dCMP => Deoxycytidine. dCMP + H2O <=> Deoxycytidine + Orthophosphate (R01664, EC 3.1.3.5, 3.1.3.89). Catalysed by 5'-nucleotidase: Nt5b, 112054073; 5'-deoxynucleotidase: 112051795.
Deoxycytidine => dCMP. ATP + Deoxycytidine <=> ADP + dCMP (R01666, EC 2.7.1.145). Catalysed by deoxynucleoside kinase: 112044401, 112051943.
dCMP <=> dCDP. ATP + dCMP <=> ADP + dCDP (R01665, EC 2.7.4.14). Catalysed by UMP-CMP kinase: Dak1.
2'-Deoxy-5-hydroxymethylcytidine-5'-diphosphate => 2'-Deoxy-5-hydroxymethylcytidine-5'-triphosphate. 2'-Deoxy-5-hydroxymethylcytidine-5'-diphosphate + ATP <=> 2'-Deoxy-5-hydroxymethylcytidine-5'-triphosphate + ADP (R00139, EC 2.7.4.6). Catalysed by nucleoside-diphosphate kinase: 112043033, nmdyn-D7, 112044087, awd.
Deoxycytidine => Deoxyuridine. Deoxycytidine + H2O <=> Deoxyuridine + Ammonia (R02485, EC 3.5.4.5). Catalysed by cytidine deaminase: 112052299.
Cytidine => CMP. GTP + Cytidine <=> GDP + CMP (R00517, EC 2.7.1.48). Catalysed by uridine kinase: Uck, l(2)k01209.
Cytidine => CMP. dATP + Cytidine <=> dADP + CMP (R01548). Catalysed by uridine kinase: Uck, l(2)k01209.
Cytidine => Uridine. Cytidine + H2O <=> Uridine + Ammonia (R01878, EC 3.5.4.5). Catalysed by cytidine deaminase: 112052299.
Cytidine => CMP. dGTP + Cytidine <=> dGDP + CMP (R02091). Catalysed by uridine kinase: Uck, l(2)k01209.
Cytidine => CMP. dCTP + Cytidine <=> dCDP + CMP (R02371). Catalysed by uridine kinase: Uck, l(2)k01209.
Cytidine => CMP. dUTP + Cytidine <=> dUDP + CMP (R02372). Catalysed by uridine kinase: Uck, l(2)k01209.
P1,P4-Bis(5'-uridyl) tetraphosphate => UTP. P1,P4-Bis(5'-uridyl) tetraphosphate + H2O <=> UTP + UMP (R00969, EC 3.6.1.17). Catalysed by bis(5'-nucleosidyl)-tetraphosphatase: Apf (112052881).

## Modules complete in this genome
Pyrimidine degradation, uracil => beta-alanine, thymine => 3-aminoisobutanoate (M00046)
Pyrimidine ribonucleotide biosynthesis, UMP => UDP/UTP,CDP/CTP (M00052)
Deoxyribonucleotide biosynthesis, ADP/GDP/CDP/UDP => dATP/dGTP/dCTP/dUTP (M00053)
Pyrimidine deoxyribonucleotide biosynthesis, UDP => dTTP (M00938)
